Pathway: Glycerophospholipid metabolism - Candidatus Phytoplasma fraxini
KEGG pathway pfra00564
Organism: Candidatus Phytoplasma fraxini (Prokaryotes > Bacteria > Mycoplasmatota > Phytoplasma)
Derived from the reference map by orthology, which does not show that the pathway is active here.
Only part of this genome's gene assignments is listed here.
Class: Metabolism > Lipid metabolism

Phosphatidylethanolamine (PE) biosynthesis, PA => PS => PE (module M00093, partly present):
(1) Phosphatidate => CDP-diacylglycerol. Reaction R01799.
(2) CDP-diacylglycerol => Phosphatidylserine. CDP-diacylglycerol + L-Serine <=> CMP + Phosphatidylserine (R01800, EC 2.7.8.8). Catalysed by CDP-diacylglycerol---serine O-phosphatidyltransferase: pssA (AshY1_02590).
(3) Phosphatidylserine => Phosphatidylethanolamine. Phosphatidylserine <=> Phosphatidylethanolamine + CO2 (R02055, EC 4.1.1.65). Catalysed by phosphatidylserine decarboxylase: psd (AshY1_02600).

Further reactions:
  sn-Glycerol 3-phosphate <=> Glycerone phosphate. sn-Glycerol 3-phosphate + NAD+ <=> Glycerone phosphate + NADH + H+ (R00842, EC 1.1.1.94). Catalysed by glycerol-3-phosphate dehydrogenase (NAD(P)+): gpsA (AshY1_01970).
  sn-Glycerol 3-phosphate <=> Glycerone phosphate. sn-Glycerol 3-phosphate + NADP+ <=> Glycerone phosphate + NADPH + H+ (R00844, EC 1.1.1.94). Catalysed by glycerol-3-phosphate dehydrogenase (NAD(P)+): gpsA.
  sn-Glycerol 3-phosphate => 1-Acyl-sn-glycerol 3-phosphate. Acyl phosphate + sn-Glycerol 3-phosphate <=> 1-Acyl-sn-glycerol 3-phosphate + Orthophosphate (R12241, EC 2.3.1.275). Catalysed by acyl phosphate:glycerol-3-phosphate acyltransferase: plsY (AshY1_02020).
  CDP-diacylglycerol => Phosphatidylglycerophosphate. CDP-diacylglycerol + sn-Glycerol 3-phosphate <=> CMP + Phosphatidylglycerophosphate (R01801, EC 2.7.8.5). Catalysed by CDP-diacylglycerol---glycerol-3-phosphate 3-phosphatidyltransferase: pssA (AshY1_00900).
